NAD(+) biosynthesis in Ruegeria denitrificans

Class: Cofactor biosynthesis. Proteins placed by automatic annotation (unreviewed entries).

Sub-pathway: iminoaspartate from L-aspartate (oxidase route)
Step 1 of 1: L-aspartate oxidase (EC 1.4.3.16). Genes: nadB (RUE5091_02607, A0A0P1IBZ1)
  L-aspartate + O2 = iminosuccinate + H2O2 [RHEA:25876]

Sub-pathway: nicotinate D-ribonucleotide from nicotinate
Step 1 of 1: nicotinate phosphoribosyltransferase (EC 6.3.4.21). Genes: pncB (RUE5091_02998, A0A0N7MA62)
  5-phospho-alpha-D-ribose 1-diphosphate + nicotinate + ATP + H2O = nicotinate beta-D-ribonucleotide + ADP + phosphate + diphosphate [RHEA:36163]

Sub-pathway: quinolinate from L-kynurenine
Step 2 of 3: kynureninase (EC 3.7.1.3). Genes: kynU_1 (RUE5091_00505, A0A0P1I2L0)
  L-kynurenine + H2O = anthranilate + L-alanine + H(+) [RHEA:16813]
  3-hydroxy-L-kynurenine + H2O = 3-hydroxyanthranilate + L-alanine + H(+) [RHEA:25143]

Sub-pathway: quinolinate from iminoaspartate
Step 1 of 1: quinolinate synthase (EC 2.5.1.72). Genes: nadA (RUE5091_02606, A0A0N7M9W3)
  iminosuccinate + dihydroxyacetone phosphate = quinolinate + phosphate + 2 H2O + H(+) [RHEA:25888]

Sub-pathway: nicotinate D-ribonucleotide from quinolinate
Step 1 of 1: nicotinate-nucleotide diphosphorylase (carboxylating) (EC 2.4.2.19). Genes: nadC (RUE5091_02608, A0A0P1IBX8)
  nicotinate beta-D-ribonucleotide + CO2 + diphosphate = quinolinate + 5-phospho-alpha-D-ribose 1-diphosphate + 2 H(+) [RHEA:12733]

Sub-pathway: deamido-NAD(+) from nicotinate D-ribonucleotide
Step 1 of 1: nicotinate-nucleotide adenylyltransferase (EC 2.7.7.18). Genes: nadD (RUE5091_02268, A0A0P1IAI2)
  nicotinate beta-D-ribonucleotide + ATP + H(+) = deamido-NAD(+) + diphosphate [RHEA:22860]

Sub-pathway: NAD(+) from deamido-NAD(+) (L-Gln route)
Step 1 of 1: NAD(+) synthase (glutamine-hydrolyzing) (EC 6.3.5.1). Genes: nadE (RUE5091_02250, A0A0N7M9N1)
  deamido-NAD(+) + L-glutamine + ATP + H2O = L-glutamate + AMP + diphosphate + NAD(+) + H(+) [RHEA:24384]
